Pathway: Flagellar assembly - Legionella oakridgensis
KEGG pathway lok02040
Organism: Legionella oakridgensis (Prokaryotes > Bacteria > other Gammaproteobacteria > Legionella)
Projected from a reference pathway through KEGG orthologs, so not all of it need apply to this organism.
Class: Cellular Processes > Cell motility

Genes:
  rpoD (Loa_00764): RNA polymerase sigma factor, sigma-70 family [K03086]
  rpoN (Loa_00795): RNA polymerase sigma-54 factor RpoN [K03092]
  fliA (Loa_02161): RNA polymerase sigma factor, FliA/WhiG family [K02405]
